FMN biosynthesis in Petrotoga sibirica

Class: Cofactor biosynthesis. Proteins placed by automatic annotation (unreviewed entries).

Sub-pathway: FMN from riboflavin (ATP route)
Step 1 of 1: riboflavin kinase (EC 2.7.1.26); FAD synthase (EC 2.7.7.2). Genes: C8D74_10284 (A0A4R8EWQ5)
  riboflavin + ATP = FMN + ADP + H(+) [RHEA:14357]
  FMN + ATP + H(+) = FAD + diphosphate [RHEA:17237]
